methylerythritol phosphate pathway I

Organism: Aquilegia coerulea
Source: AcoeruleaCyc enzyme list, placed on PMN pathways by enzyme name (computationally predicted pathway/genome database)

Identifier: NONMEVIPP-PWY
Synonyms: nonmevalonate isopentenyl diphosphate biosynthesis; methylerythritol phosphate degradation; MEP degradation; deoxyxylulose phosphate pathway; DOXP pathway; Rohmer pathway; isopentenyl diphosphate biosynthesis -- mevalonate-independent; nonmevalonate isoprenoid pathway; MEP pathway
Pathway class: Methylerythritol Phosphate Pathways
Part of: superpathway of geranylgeranyl diphosphate biosynthesis II (via MEP)
Linked pathways: 3-methylbut-3-en-1-yl diphosphate -> geranyl diphosphate biosynthesis -> Polyprenyl Biosynthesis; prenyl diphosphate -> geranyl diphosphate biosynthesis; D-glyceraldehyde 3-phosphate -> Glycolysis; pyruvate -> Glycolysis
Evidence in the reference record: experimental

Summary (from the reference record of this pathway):
General Information: The biosynthesis of isopentenyl diphosphate (IPP) occurs via two distinct routes: the mevalonate pathway I (MVA pathway) and the methylerythritol phosphate pathway I (MEP pathway, this pathway). In the former, IPP is synthesized from the condensation of three acetyl-CoA molecules; in contrast, in the MEP pathway IPP is synthesized via the condensation of pyruvate and D-glyceraldehyde 3-phosphate. For many years, the MVA pathway was considered to be the sole source of IPP in all living organisms, however, several inconsistencies led to the discovery of the MEP pathway in bacteria and plants. In plants the MVA pathway is located in the cytosol whilst the MEP pathway is found in plastids. In addition to the plastids of plants, the MEP pathway is present in many bacteria. However, it is not present in mammals.

Reaction steps:
1. H+ + pyruvate + D-glyceraldehyde 3-phosphate => 1-deoxy-D-xylulose 5-phosphate + CO2 (EC 2.2.1.7; DXS-RXN)
   enzyme: 1-deoxy-D-xylulose-5-phosphate synthase, encoded by Aqcoe2G082300, Aqcoe2G318400, Aqcoe6G089700, Aqcoe7G210800
2. 1-deoxy-D-xylulose 5-phosphate + NADPH + H+ => 2-C-methyl-D-erythritol 4-phosphate + NADP+ (EC 1.1.1.267; DXPREDISOM-RXN)
   enzyme: 1-deoxy-D-xylulose 5-phosphate reductoisomerase, encoded by Aqcoe6G089700, Aqcoe3G290500
3. H+ + 2-C-methyl-D-erythritol 4-phosphate + CTP => 4-(cytidine 5'-diphospho)-2-C-methyl-D-erythritol + diphosphate (EC 2.7.7.60; 2.7.7.60-RXN)
   enzyme: 2-C-methyl-D-erythritol 4-phosphate cytidylyltransferase, encoded by Aqcoe1G221300
4. 4-(cytidine 5'-diphospho)-2-C-methyl-D-erythritol + ATP => H+ + 2-phospho-4-(cytidine 5'-diphospho)-2-C-methyl-D-erythritol + ADP (EC 2.7.1.148; 2.7.1.148-RXN)
   enzyme: 4-(cytidine 5'-diphospho)-2-C-methyl-D-erythritol kinase, encoded by Aqcoe1G005400
5. 2-phospho-4-(cytidine 5'-diphospho)-2-C-methyl-D-erythritol => 2-C-methyl-D-erythritol-2,4-cyclodiphosphate + CMP (EC 4.6.1.12; RXN0-302)
   enzyme: 2-C-methyl-D-erythritol 2,4-cyclodiphosphate synthase, encoded by Aqcoe7G021500
6. 2-C-methyl-D-erythritol-2,4-cyclodiphosphate + a reduced flavodoxin => (E)-4-hydroxy-3-methylbut-2-en-1-yl diphosphate + an oxidized flavodoxin + H2O + H+ (EC 1.17.7.3; RXN-15878)
   no enzyme is linked to this step in the database
7. (E)-4-hydroxy-3-methylbut-2-en-1-yl diphosphate + 2 reduced ferredoxin [iron-sulfur] cluster + 2 H+ => 3-methylbut-3-en-1-yl diphosphate + 2 oxidized ferredoxin [iron-sulfur] cluster + H2O (EC 1.17.7.4; ISPH2-RXN)
   enzyme: isopentenyl-diphosphate:NAD(P)+ oxidoreductase, encoded by Aqcoe5G200900
8. 3-methylbut-3-en-1-yl diphosphate <=> prenyl diphosphate (EC 5.3.3.2; IPPISOM-RXN)
   enzyme: isopentenyl-diphosphate Delta-isomerase, encoded by Aqcoe2G421100, Aqcoe7G259800
9. (E)-4-hydroxy-3-methylbut-2-en-1-yl diphosphate + 2 reduced ferredoxin [iron-sulfur] cluster + 2 H+ => prenyl diphosphate + 2 oxidized ferredoxin [iron-sulfur] cluster + H2O (EC 1.17.7.4; RXN0-884)
   enzyme: dimethylallyl-diphosphate:NAD(P)+ oxidoreductase, encoded by Aqcoe5G200900
   follows step 6

Genes (11): Aqcoe2G082300, Aqcoe2G318400, Aqcoe6G089700, Aqcoe7G210800, Aqcoe3G290500, Aqcoe1G221300, Aqcoe1G005400, Aqcoe7G021500, Aqcoe5G200900, Aqcoe2G421100, Aqcoe7G259800
